GDP-alpha-D-mannose biosynthesis in Leishmania tarentolae

Class: Nucleotide-sugar biosynthesis. Proteins placed by automatic annotation (unreviewed entries).

Sub-pathway: alpha-D-mannose 1-phosphate from D-fructose 6-phosphate
Step 1 of 2: mannose-6-phosphate isomerase (EC 5.3.1.8). Genes: LtaPh_3216900 (A0A640KP67)
  D-mannose 6-phosphate = D-fructose 6-phosphate [RHEA:12356]
Step 2 of 2: phosphomannomutase (EC 5.4.2.8). Genes: LtaPh_3619600 (A0A640KUJ7)
  alpha-D-mannose 1-phosphate = D-mannose 6-phosphate [RHEA:11140]

Not placed at a step:
Other members. Genes: LtaPh_2301200 (A0A640KGR2)
